alanine biosynthesis III

Organism: Bacillus subtilis 168
Source: BsubCyc 2.6
This pathway was predicted computationally in this organism.

Reactions in order:
1. an [L-cysteine desulfurase] + L-cysteine => an S-sulfanyl-[L-cysteine desulfurase] + L-alanine (EC 2.8.1.7; RXN0-308)
   enzyme: cysteine desulfurase involved in tRNA thiolation, encoded by yrvO (BSU27510)
   enzyme: putative desulfurase involved in iron-sulfur clusters for NAD biosynthesis, encoded by nifS (BSU27880)
   enzyme: cysteine desulfurase, encoded by sufS (BSU32690)
   enzyme: putative cysteine desulfurase, encoded by ycbU (BSU02660)
   enzyme: cysteine desulfurase, encoded by iscS (BSU29590); evidence: experimental, PMID 14567704

Genes (5): iscSA, nifS, sufS, ycbU, iscSB

Identifier: PWY0-1021
Pathway class: L-alanine Biosynthesis
Evidence: computational
